MapMan bin: misc > gluco-, galacto- and mannosidases > alpha-mannosidase
Species: Physcomitrium patens
Database: MapMan bin assignment (MapMan 3, cosmoss V1.6)
Identifier: 26.3.3
Parent bin: misc > gluco-, galacto- and mannosidases

Genes assigned to this bin (2):
- Pp1s129_147V6.1
- Pp1s77_136V6.1
